Lipid metabolism > lipid droplet-associated activities > peroxygenase (CALEOSIN/CLO/PXG)
Glycine max, MapMan bin assignment (PLAZA 5.0)

Identifier: 5.9.3
Parent bin: Lipid metabolism > lipid droplet-associated activities

Genes assigned to this bin (8):
LOC100306686, LOC100800378, LOC100800915, LOC100799842, LOC100802743, Glyma.20G201000, LOC100813066, PM13
